L-histidine degradation into L-glutamate in Roseovarius bejariae

Class: Amino-acid degradation. Proteins placed by automatic annotation (unreviewed entries).

Sub-pathway: N-formimidoyl-L-glutamate from L-histidine
Step 1 of 3: histidine ammonia-lyase (EC 4.3.1.3). Genes: hutH (FDP25_03495, A0A844CUX7)
  L-histidine = trans-urocanate + NH4(+) [RHEA:21232]
Step 2 of 3: urocanate hydratase (EC 4.2.1.49). Genes: hutU (FDP25_03475, A0A844CTD6)
  4-imidazolone-5-propanoate = trans-urocanate + H2O [RHEA:13101]
Step 3 of 3: imidazolonepropionase (EC 3.5.2.7). Genes: hutI (FDP25_03500, A0A844CGS2)
  4-imidazolone-5-propanoate + H2O = N-formimidoyl-L-glutamate [RHEA:23660]
